Carbapenem biosynthesis - Campylobacter curvus
KEGG pathway ccv00332
Organism: Campylobacter curvus (Prokaryotes > Bacteria > Campylobacterota > Campylobacter)
Projected from a reference pathway through KEGG orthologs, so not all of it need apply to this organism.
Class: Metabolism > Biosynthesis of other secondary metabolites

[Reactions]
* L-Glutamate => L-Glutamyl 5-phosphate. ATP + L-Glutamate <=> ADP + L-Glutamyl 5-phosphate (R00239, EC 2.7.2.11). Catalysed by glutamate 5-kinase: proB (CCV52592_0755).
* L-Glutamyl 5-phosphate => L-Glutamate 5-semialdehyde. L-Glutamate 5-semialdehyde + Orthophosphate + NADP+ <=> L-Glutamyl 5-phosphate + NADPH + H+ (R03313, EC 1.2.1.41). Catalysed by glutamate-5-semialdehyde dehydrogenase: proA (CCV52592_0754).
